One subsystem of EMBL GEMs Mesorhizobium australicum B5P, a genome-scale metabolic model of Mesorhizobium australicum B5P: 17 reactions and 5 genes.
The model file names no subsystems; reactions are grouped by the subsystem or pathway that their identifiers have in BiGG, VMH, KEGG or MetaCyc, so a group may be only a fragment of its pathway.

reaction | equation | compartment | EC | gene rule | PMID
Ketogluconate transport via diffusion  extracellular to periplasm | 2-Dehydro-D-gluconate [extracellular space] ⇌ 2-Dehydro-D-gluconate [periplasm] | several | - | - | -
3-methylbutanoic acid transport via diffusion (extracellular to periplasm) | 3-Methylbutanoic acid [extracellular space] ⇌ 3-Methylbutanoic acid [periplasm] | several | - | WP_085465260.1 | -
3OXOADPt LPAREN ex RPAREN | 3-Oxoadipate [extracellular space] ⇌ 3-Oxoadipate [periplasm] | several | - | - | -
Benzaldehyde transport via diffusion (Extra-organism to periplasm) | Benzaldehyde [periplasm] ⇌ Benzaldehyde [extracellular space] | several | - | WP_085465260.1 | -
Conyferyl alcohol transport via diffusion  extracellular to periplasm | Coniferol [extracellular space] ⇌ Coniferol [periplasm] | several | - | - | -
Fe-enterobactin transport via ton system (extracellular) | Fe-enterobactin [extracellular space] + H+ [periplasm] → H+ [cytosol] + Fe-enterobactin [periplasm] | several | - | - | -
Guanine transport via diffusion (extracellular to periplasm) | Guanine [extracellular space] ⇌ Guanine [periplasm] | several | - | WP_085465260.1 | -
4-hydroxyphenylacetate transport via diffusion (extracellular to periplasm) | 4-Hydroxyphenylacetate [extracellular space] ⇌ 4-Hydroxyphenylacetate [periplasm] | several | - | WP_085463475.1 | -
KDO(2)-lipid IV A transport via vector (periplasm to extracellular) | KDO(2)-lipid IV(A) [periplasm] → KDO(2)-lipid IV(A) [extracellular space] | several | - | - | -
Oxalate:Formate antiporter (extracellular to periplasm) | Oxalate [extracellular space] ⇌ Oxalate [periplasm] | several | - | WP_085465260.1 | -
T4HCINNM transport via diffusion  extracellular to periplasm | Trans 4 Hydroxycinnamate [extracellular space] ⇌ Trans 4 Hydroxycinnamate [periplasm] | several | - | - | -
Toluene  outer membrane porin transport | Toluene [extracellular space] ⇌ Toluene [periplasm] | several | - | WP_085465260.1 | -
Vanillin transport via diffusion  extracellular to periplasm | Vanillin [extracellular space] ⇌ Vanillin [periplasm] | several | - | - | -
Novobiocin transport via diffusion (extracellular to periplasm) | Novobiocin [extracellular space] ⇌ Novobiocin [periplasm] | several | - | none (spontaneous) | -
Novobiocin transport via TolC system | H+ [periplasm] + Novobiocin [periplasm] → H+ [cytosol] + Novobiocin [extracellular space] | several | - | WP_085463919.1 and WP_085467565.1 and WP_085467747.1 | -
Rifampin transport via diffusion (extracellular to periplasm) | Rifampin [extracellular space] ⇌ Rifampin [periplasm] | several | - | none (spontaneous) | -
Rifampin transport via TolC system | H+ [periplasm] + Rifampin [periplasm] → H+ [cytosol] + Rifampin [extracellular space] | several | - | WP_085463919.1 and WP_085467565.1 and WP_085467747.1 | -

Subsystem: Transport, Outer Membrane